A KEGG organism pathway
Organism: Alkaliphilus metalliredigens (Prokaryotes > Bacteria > Clostridia > Alkaliphilus)
Genes are placed on KEGG's reference pathway by orthology. The organism may not use every step.

Reaction sequence 1:
(1) Acetyl-[acyl-carrier protein] + Malonyl-[acyl-carrier protein] => Acetoacetyl-[acp]. Acetyl-[acyl-carrier protein] + Malonyl-[acyl-carrier protein] <=> Acetoacetyl-[acp] + CO2 + Acyl-carrier protein (R04355, EC 2.3.1.179). Catalysed by 3-oxoacyl-[acyl-carrier-protein] synthase II: Amet_2753.
(2) Acetoacetyl-[acp] <=> (3R)-3-Hydroxybutanoyl-[acyl-carrier protein]. (3R)-3-Hydroxybutanoyl-[acyl-carrier protein] + NADP+ <=> Acetoacetyl-[acp] + NADPH + H+ (R04533, EC 1.1.1.100). Catalysed by 3-oxoacyl-[acyl-carrier protein] reductase: Amet_2755, Amet_4631.
(3) (3R)-3-Hydroxybutanoyl-[acyl-carrier protein] <=> But-2-enoyl-[acyl-carrier protein]. (3R)-3-Hydroxybutanoyl-[acyl-carrier protein] <=> But-2-enoyl-[acyl-carrier protein] + H2O (R04428, EC 4.2.1.59). Catalysed by 3-hydroxyacyl-[acyl-carrier-protein] dehydratase: Amet_0372.
(4) But-2-enoyl-[acyl-carrier protein] <=> Butyryl-[acp]. Butyryl-[acp] + NAD+ <=> But-2-enoyl-[acyl-carrier protein] + NADH + H+ (R04429, EC 1.3.1.9). Catalysed by enoyl-[acyl-carrier protein] reductase II: Amet_2757.
(5) Butyryl-[acp] + Malonyl-[acyl-carrier protein] => 3-Oxohexanoyl-[acp]. Butyryl-[acp] + Malonyl-[acyl-carrier protein] <=> 3-Oxohexanoyl-[acp] + CO2 + Acyl-carrier protein (R04952, EC 2.3.1.179). Catalysed by 3-oxoacyl-[acyl-carrier-protein] synthase II: Amet_2753.
(6) 3-Oxohexanoyl-[acp] <=> (3R)-3-Hydroxyhexanoyl-[acyl-carrier protein]. (3R)-3-Hydroxyhexanoyl-[acyl-carrier protein] + NADP+ <=> 3-Oxohexanoyl-[acp] + NADPH + H+ (R04953, EC 1.1.1.100). Catalysed by 3-oxoacyl-[acyl-carrier protein] reductase: Amet_2755, Amet_4631.
(7) (3R)-3-Hydroxyhexanoyl-[acyl-carrier protein] <=> trans-Hex-2-enoyl-[acp]. (3R)-3-Hydroxyhexanoyl-[acyl-carrier protein] <=> trans-Hex-2-enoyl-[acp] + H2O (R04954, EC 4.2.1.59). Catalysed by 3-hydroxyacyl-[acyl-carrier-protein] dehydratase: Amet_0372.
(8) trans-Hex-2-enoyl-[acp] <=> Hexanoyl-[acp]. Hexanoyl-[acp] + NAD+ <=> trans-Hex-2-enoyl-[acp] + NADH + H+ (R04955, EC 1.3.1.9). Catalysed by enoyl-[acyl-carrier protein] reductase II: Amet_2757.
(9) Hexanoyl-[acp] + Malonyl-[acyl-carrier protein] => 3-Oxooctanoyl-[acp]. Hexanoyl-[acp] + Malonyl-[acyl-carrier protein] <=> 3-Oxooctanoyl-[acp] + CO2 + Acyl-carrier protein (R04957, EC 2.3.1.179). Catalysed by 3-oxoacyl-[acyl-carrier-protein] synthase II: Amet_2753.
(10) 3-Oxooctanoyl-[acp] <=> (3R)-3-Hydroxyoctanoyl-[acyl-carrier protein]. (3R)-3-Hydroxyoctanoyl-[acyl-carrier protein] + NADP+ <=> 3-Oxooctanoyl-[acp] + NADPH + H+ (R04536, EC 1.1.1.100). Catalysed by 3-oxoacyl-[acyl-carrier protein] reductase: Amet_2755, Amet_4631.
(11) (3R)-3-Hydroxyoctanoyl-[acyl-carrier protein] <=> trans-Oct-2-enoyl-[acp]. (3R)-3-Hydroxyoctanoyl-[acyl-carrier protein] <=> trans-Oct-2-enoyl-[acp] + H2O (R04537, EC 4.2.1.59). Catalysed by 3-hydroxyacyl-[acyl-carrier-protein] dehydratase: Amet_0372.
(12) trans-Oct-2-enoyl-[acp] <=> Octanoyl-[acp]. Octanoyl-[acp] + NAD+ <=> trans-Oct-2-enoyl-[acp] + NADH + H+ (R04958, EC 1.3.1.9). Catalysed by enoyl-[acyl-carrier protein] reductase II: Amet_2757.
(13) Octanoyl-[acp] + Malonyl-[acyl-carrier protein] => 3-Oxodecanoyl-[acp]. Octanoyl-[acp] + Malonyl-[acyl-carrier protein] <=> 3-Oxodecanoyl-[acp] + CO2 + Acyl-carrier protein (R04960, EC 2.3.1.179). Catalysed by 3-oxoacyl-[acyl-carrier-protein] synthase II: Amet_2753.
(14) 3-Oxodecanoyl-[acp] <=> (3R)-3-Hydroxydecanoyl-[acyl-carrier protein]. (3R)-3-Hydroxydecanoyl-[acyl-carrier protein] + NADP+ <=> 3-Oxodecanoyl-[acp] + NADPH (R04534, EC 1.1.1.100). Catalysed by 3-oxoacyl-[acyl-carrier protein] reductase: Amet_2755, Amet_4631.
(15) (3R)-3-Hydroxydecanoyl-[acyl-carrier protein] <=> trans-Dec-2-enoyl-[acp]. (3R)-3-Hydroxydecanoyl-[acyl-carrier protein] <=> trans-Dec-2-enoyl-[acp] + H2O (R04535, EC 4.2.1.59). Catalysed by 3-hydroxyacyl-[acyl-carrier-protein] dehydratase: Amet_0372.
(16) trans-Dec-2-enoyl-[acp] <=> Decanoyl-[acp]. Decanoyl-[acp] + NAD+ <=> trans-Dec-2-enoyl-[acp] + NADH + H+ (R04961, EC 1.3.1.9). Catalysed by enoyl-[acyl-carrier protein] reductase II: Amet_2757.
(17) Decanoyl-[acp] + Malonyl-[acyl-carrier protein] => 3-Oxododecanoyl-[acp]. Decanoyl-[acp] + Malonyl-[acyl-carrier protein] <=> 3-Oxododecanoyl-[acp] + CO2 + Acyl-carrier protein (R04963, EC 2.3.1.179). Catalysed by 3-oxoacyl-[acyl-carrier-protein] synthase II: Amet_2753.
(18) 3-Oxododecanoyl-[acp] <=> (3R)-3-Hydroxydodecanoyl-[acyl-carrier protein]. (3R)-3-Hydroxydodecanoyl-[acyl-carrier protein] + NADP+ <=> 3-Oxododecanoyl-[acp] + NADPH + H+ (R04964, EC 1.1.1.100). Catalysed by 3-oxoacyl-[acyl-carrier protein] reductase: Amet_2755, Amet_4631.
(19) (3R)-3-Hydroxydodecanoyl-[acyl-carrier protein] <=> trans-Dodec-2-enoyl-[acp]. (3R)-3-Hydroxydodecanoyl-[acyl-carrier protein] <=> trans-Dodec-2-enoyl-[acp] + H2O (R04965, EC 4.2.1.59). Catalysed by 3-hydroxyacyl-[acyl-carrier-protein] dehydratase: Amet_0372.
(20) trans-Dodec-2-enoyl-[acp] <=> Dodecanoyl-[acyl-carrier protein]. Dodecanoyl-[acyl-carrier protein] + NAD+ <=> trans-Dodec-2-enoyl-[acp] + NADH + H+ (R04724, EC 1.3.1.9). Catalysed by enoyl-[acyl-carrier protein] reductase II: Amet_2757.
(21) Dodecanoyl-[acyl-carrier protein] + Malonyl-[acyl-carrier protein] => 3-Oxotetradecanoyl-[acp]. Dodecanoyl-[acyl-carrier protein] + Malonyl-[acyl-carrier protein] <=> 3-Oxotetradecanoyl-[acp] + CO2 + Acyl-carrier protein (R04726, EC 2.3.1.179). Catalysed by 3-oxoacyl-[acyl-carrier-protein] synthase II: Amet_2753.
(22) 3-Oxotetradecanoyl-[acp] <=> (3R)-3-Hydroxytetradecanoyl-[acyl-carrier protein]. (3R)-3-Hydroxytetradecanoyl-[acyl-carrier protein] + NADP+ <=> 3-Oxotetradecanoyl-[acp] + NADPH + H+ (R04566, EC 1.1.1.100). Catalysed by 3-oxoacyl-[acyl-carrier protein] reductase: Amet_2755, Amet_4631.
(23) (3R)-3-Hydroxytetradecanoyl-[acyl-carrier protein] <=> trans-Tetradec-2-enoyl-[acp]. (3R)-3-Hydroxytetradecanoyl-[acyl-carrier protein] <=> trans-Tetradec-2-enoyl-[acp] + H2O (R04568, EC 4.2.1.59). Catalysed by 3-hydroxyacyl-[acyl-carrier-protein] dehydratase: Amet_0372.
(24) trans-Tetradec-2-enoyl-[acp] <=> Tetradecanoyl-[acp]. Tetradecanoyl-[acp] + NAD+ <=> trans-Tetradec-2-enoyl-[acp] + NADH + H+ (R04966, EC 1.3.1.9). Catalysed by enoyl-[acyl-carrier protein] reductase II: Amet_2757.
(25) Tetradecanoyl-[acp] + Malonyl-[acyl-carrier protein] => 3-Oxohexadecanoyl-[acp]. Tetradecanoyl-[acp] + Malonyl-[acyl-carrier protein] <=> 3-Oxohexadecanoyl-[acp] + CO2 + Acyl-carrier protein (R04968, EC 2.3.1.179). Catalysed by 3-oxoacyl-[acyl-carrier-protein] synthase II: Amet_2753.
(26) 3-Oxohexadecanoyl-[acp] <=> (3R)-3-Hydroxypalmitoyl-[acyl-carrier protein]. (3R)-3-Hydroxypalmitoyl-[acyl-carrier protein] + NADP+ <=> 3-Oxohexadecanoyl-[acp] + NADPH + H+ (R04543, EC 1.1.1.100). Catalysed by 3-oxoacyl-[acyl-carrier protein] reductase: Amet_2755, Amet_4631.
(27) (3R)-3-Hydroxypalmitoyl-[acyl-carrier protein] <=> trans-Hexadec-2-enoyl-[acp]. (3R)-3-Hydroxypalmitoyl-[acyl-carrier protein] <=> trans-Hexadec-2-enoyl-[acp] + H2O (R04544, EC 4.2.1.59). Catalysed by 3-hydroxyacyl-[acyl-carrier-protein] dehydratase: Amet_0372.
(28) trans-Hexadec-2-enoyl-[acp] <=> Hexadecanoyl-[acp]. Hexadecanoyl-[acp] + NAD+ <=> trans-Hexadec-2-enoyl-[acp] + NADH + H+ (R04969, EC 1.3.1.9). Catalysed by enoyl-[acyl-carrier protein] reductase II: Amet_2757.

Reaction sequence 2 (genes listed for only part of it):
(1) Acetyl-CoA <=> Malonyl-CoA. Reaction R00742. No gene is listed for this step.
(2) Malonyl-CoA => Malonyl-[acyl-carrier protein]. Malonyl-CoA + Acyl-carrier protein <=> CoA + Malonyl-[acyl-carrier protein] (R01626, EC 2.3.1.39). Catalysed by [acyl-carrier-protein] S-malonyltransferase: Amet_2756.
(3) From the substrate of step 1: Acetyl-CoA => Acetyl-[acyl-carrier protein]. Reaction R01624. No gene is listed for this step.
(4) Acetyl-[acyl-carrier protein] + Malonyl-[acyl-carrier protein] => Acetoacetyl-[acp]. Reaction R04355 (Amet_2753), as in step 1 of reaction sequence 1.
- Alternative to steps 3-4: Acetyl-CoA + Malonyl-[acyl-carrier protein] => Acetoacetyl-[acp]. Acetyl-CoA + Malonyl-[acyl-carrier protein] <=> Acetoacetyl-[acp] + CoA + CO2 (R10707, EC 2.3.1.180). Catalysed by 3-oxoacyl-[acyl-carrier-protein] synthase III: Amet_2758.

Further reactions:
- Acyl-[acyl-carrier protein] + Malonyl-[acyl-carrier protein] => 3-Oxoacyl-[acyl-carrier protein]. Acyl-[acyl-carrier protein] + Malonyl-[acyl-carrier protein] <=> 3-Oxoacyl-[acyl-carrier protein] + CO2 + Acyl-carrier protein (R02768, EC 2.3.1.179). Catalysed by 3-oxoacyl-[acyl-carrier-protein] synthase II: Amet_2753.
- 3-Oxoacyl-[acyl-carrier protein] <=> (3R)-3-Hydroxyacyl-[acyl-carrier protein]. (3R)-3-Hydroxyacyl-[acyl-carrier protein] + NADP+ <=> 3-Oxoacyl-[acyl-carrier protein] + NADPH + H+ (R02767, EC 1.1.1.100). Catalysed by 3-oxoacyl-[acyl-carrier protein] reductase: Amet_2755, Amet_4631.
- (3R)-3-Hydroxyacyl-[acyl-carrier protein] <=> trans-2,3-Dehydroacyl-[acyl-carrier protein]. (3R)-3-Hydroxyacyl-[acyl-carrier protein] <=> trans-2,3-Dehydroacyl-[acyl-carrier protein] + H2O (R10208, EC 4.2.1.59). Catalysed by 3-hydroxyacyl-[acyl-carrier-protein] dehydratase: Amet_0372.
- trans-2,3-Dehydroacyl-[acyl-carrier protein] <=> Acyl-[acyl-carrier protein]. Acyl-[acyl-carrier protein] + NAD+ <=> trans-2,3-Dehydroacyl-[acyl-carrier protein] + NADH + H+ (R01403, EC 1.3.1.9). Catalysed by enoyl-[acyl-carrier protein] reductase II: Amet_2757.
- Hexadecanoyl-[acp] + Malonyl-[acyl-carrier protein] => 3-Oxostearoyl-[acp]. Hexadecanoyl-[acp] + Malonyl-[acyl-carrier protein] <=> 3-Oxostearoyl-[acp] + Acyl-carrier protein + CO2 (R07762, EC 2.3.1.179). Catalysed by 3-oxoacyl-[acyl-carrier-protein] synthase II: Amet_2753.
- 3-Oxostearoyl-[acp] <=> (3R)-3-Hydroxyoctadecanoyl-[acyl-carrier protein]. 3-Oxostearoyl-[acp] + NADPH + H+ <=> (3R)-3-Hydroxyoctadecanoyl-[acyl-carrier protein] + NADP+ (R07763, EC 1.1.1.100). Catalysed by 3-oxoacyl-[acyl-carrier protein] reductase: Amet_2755, Amet_4631.
- (3R)-3-Hydroxyoctadecanoyl-[acyl-carrier protein] <=> (2E)-Octadecenoyl-[acp]. (3R)-3-Hydroxyoctadecanoyl-[acyl-carrier protein] <=> (2E)-Octadecenoyl-[acp] + H2O (R07764, EC 2.3.1.-, 4.2.1.-). Catalysed by 3-hydroxyacyl-[acyl-carrier-protein] dehydratase: Amet_0372.
- (2E)-Octadecenoyl-[acp] <=> Octadecanoyl-[acyl-carrier protein]. (2E)-Octadecenoyl-[acp] + NADH + H+ <=> Octadecanoyl-[acyl-carrier protein] + NAD+ (R07765, EC 1.3.1.9). Catalysed by enoyl-[acyl-carrier protein] reductase II: Amet_2757.

Other genes on the map:
- Amet_1223: acyl carrier protein [K02078]
- Amet_2754: acyl carrier protein [K02078]

This pathway is Fatty acid biosynthesis - Alkaliphilus metalliredigens.
KEGG pathway amt00061
Class: Metabolism > Lipid metabolism

Modules complete in this genome:
- Fatty acid biosynthesis, elongation (M00083)
